pyruvate fermentation to (S)-lactate

Organism: Beta vulgaris subsp. vulgaris
Source: SugarbeetCyc enzyme list, placed on PMN pathways by enzyme name (computationally predicted pathway/genome database)

Reactions in order:
1. pyruvate + NADH + H+ <=> (S)-lactate + NAD+ (EC 1.1.1.27; L-LACTATE-DEHYDROGENASE-RXN)
   enzyme: lactate dehydrogenase, encoded by BV5_109260_IKPY
   enzyme: L-lactate dehydrogenase, encoded by BV5_122810_YPWF

Genes (2): BV5_109260_IKPY, BV5_122810_YPWF

Identifier: PWY-5481
Synonyms: pyruvic acid fermentation to L-lactic acid
Pathway class: Pyruvate Fermentation to Lactate
Evidence in the reference record: computational

Summary (from the reference record of this pathway):
Pyruvate, the final product of glycolysis, is often converted to lactate in the absence of oxygen. The reaction helps the organism alleviate excess of reducing power in the form of NADH. The enzyme catalyzing this reaction, lactate dehydrogenase, is found in most organisms, including both prokaryotes and eukaryotes. Although there is evidence for protein with similarity to lactate dehydrogenase in Arabidopsis, the biochemical activity and biological importance of this enzyme has not been characterized in this species. But, there is evidence that lactose dehydrogenase transcripts are up-regulated in other plant species, such as tomato, under anoxic conditions. An accompanying rise in lactate dehydrogenase activity occurs under these conditions [PMID 9426593]. pyruvate, the final product of glycolysis, is often converted to lactate in the absence of oxygen. The reaction helps the organism alleviate excess of reducing power in the form of NADH. The enzyme catalyzing this reaction, lactate dehydrogenase, is found in most organisms, including both prokaryotes and eukaryotes.
